One subsystem of AGORA2 Alistipes onderdonkii ERR2230089, a genome-scale metabolic model of Alistipes onderdonkii ERR2230089, version 2.01: 8 reactions and 6 genes.

reaction | equation | compartment | EC | gene rule | PMID
5aizc decarboxylase | 5-amino-1-(5-phospho-D-ribosyl)imidazole-4-carboxylate + proton => 5-amino-1-(5-phospho-D-ribosyl)imidazole + Carbon dioxide | cytosol | 4.1.1.21 | (ERR2230089.contigs.RAST.CDS.2872 and ERR2230089.contigs.RAST.CDS.2871) or ERR2230089.contigs.RAST.CDS.2872 or ERR2230089.contigs.RAST.CDS.2871 | -
5-Nucleotidase (IMP) | Water + IMP => Inosine + hydrogenphosphate | cytosol | 3.1.3.5, 3.1.3.99 | ERR2230089.contigs.RAST.CDS.2492 | -
Purine-Nucleoside Phosphorylase (Inosine) | Inosine + hydrogenphosphate <=> Hypoxanthine + alpha-D-Ribose 1-phosphate | cytosol | 2.4.2.1, 2.4.2.15 | ERR2230089.contigs.RAST.CDS.3006 or ERR2230089.contigs.RAST.CDS.2019 | -
Purine-Nucleoside Phosphorylase (Deoxyinosine) | Deoxyinosine + hydrogenphosphate <=> 2-Deoxy-D-ribose 1-phosphate + Hypoxanthine | cytosol | 2.4.2.1, 2.4.2.4 | ERR2230089.contigs.RAST.CDS.3006 or ERR2230089.contigs.RAST.CDS.2019 | -
Purine-Nucleoside Phosphorylase (Deoxyadenosine) | 2-deoxyadenosine + hydrogenphosphate <=> 2-Deoxy-D-ribose 1-phosphate + Adenine | cytosol | 2.4.2.1 | ERR2230089.contigs.RAST.CDS.2019 or ERR2230089.contigs.RAST.CDS.3006 | -
Purine-Nucleoside Phosphorylase (Deoxyguanosine) | Deoxyguanosine + hydrogenphosphate <=> 2-Deoxy-D-ribose 1-phosphate + Guanine | cytosol | 2.4.2.1, 2.4.2.4 | ERR2230089.contigs.RAST.CDS.2019 or ERR2230089.contigs.RAST.CDS.3006 | -
Purine-Nucleoside Phosphorylase (Guanosine) | Guanosine + hydrogenphosphate <=> Guanine + alpha-D-Ribose 1-phosphate | cytosol | 2.4.2.1, 2.4.2.15 | ERR2230089.contigs.RAST.CDS.3006 or ERR2230089.contigs.RAST.CDS.2019 | -
Xanthine phosphoribosyltransferase, reversible | Diphosphate + Xanthosine 5-phosphate <=> 5-Phospho-alpha-D-ribose 1-diphosphate + Xanthine | cytosol | 2.4.2.22, 2.4.2.8 | ERR2230089.contigs.RAST.CDS.1046 | -

Genes: ERR2230089.contigs.RAST.CDS.2872, ERR2230089.contigs.RAST.CDS.2871, ERR2230089.contigs.RAST.CDS.2492, ERR2230089.contigs.RAST.CDS.2019, ERR2230089.contigs.RAST.CDS.3006, ERR2230089.contigs.RAST.CDS.1046

Subsystem: Purine catabolism